Carbon fixation pathways in prokaryotes - Citrobacter youngae
KEGG pathway cyo00720
Organism: Citrobacter youngae (Prokaryotes > Bacteria > Enterobacteria > Citrobacter)
Derived from the reference map by orthology, which does not show that the pathway is active here.
Class: Metabolism > Energy metabolism

Phosphate acetyltransferase-acetate kinase pathway, acetyl-CoA => acetate (module M00579, complete in this genome)
1) Acetyl-CoA <=> Acetyl phosphate. Acetyl-CoA + Orthophosphate <=> CoA + Acetyl phosphate (R00230, EC 2.3.1.8). Catalysed by phosphate acetyltransferase: CD187_07675.
2) Acetyl phosphate <=> Acetate. ATP + Acetate <=> ADP + Acetyl phosphate (R00315, EC 2.7.2.1). Catalysed by acetate kinase: CD187_07680.

Reductive citrate cycle (Arnon-Buchanan cycle) (module M00173, partly present)
1) Acetyl-CoA => Pyruvate. 2 Reduced ferredoxin + Acetyl-CoA + CO2 + 2 H+ <=> 2 Oxidized ferredoxin + Pyruvate + CoA (R01196, EC 1.2.7.1). Catalysed by pyruvate-ferredoxin/flavodoxin oxidoreductase: nifJ (CD187_11260). Alternatively: Pyruvate + CoA + Oxidized flavodoxin <=> Acetyl-CoA + CO2 + Reduced flavodoxin (R10866, EC 1.2.8.1). Catalysed by pyruvate-ferredoxin/flavodoxin oxidoreductase: nifJ.
2) Pyruvate => Phosphoenolpyruvate. ATP + Pyruvate + H2O <=> AMP + Phosphoenolpyruvate + Orthophosphate (R00199, EC 2.7.9.2). Catalysed by pyruvate, water dikinase: CD187_13385.
3) Phosphoenolpyruvate => Oxaloacetate. Orthophosphate + Oxaloacetate <=> H2O + Phosphoenolpyruvate + CO2 (R00345, EC 4.1.1.31). Catalysed by phosphoenolpyruvate carboxylase: CD187_22905.
4) Oxaloacetate => (S)-Malate. (S)-Malate + NAD+ <=> Oxaloacetate + NADH + H+ (R00342, EC 1.1.1.37). Catalysed by malate dehydrogenase: CD187_02395.
5) (S)-Malate <=> Fumarate. (S)-Malate <=> Fumarate + H2O (R01082, EC 4.2.1.2). Catalysed by fumarate hydratase D: CD187_13190; fumarate hydratase, class I: CD187_12610, CD187_16590, CD187_21895; fumarate hydratase, class II: fumC (CD187_12605).
6) Fumarate <=> Succinate. Quinone + Succinate <=> Hydroquinone + Fumarate (R02164, EC 1.3.5.1). Catalysed by succinate dehydrogenase flavoprotein subunit: CD187_16680; succinate dehydrogenase iron-sulfur subunit: sdhB (CD187_16675); succinate dehydrogenase cytochrome b subunit: sdhC (CD187_16690); succinate dehydrogenase membrane anchor subunit: sdhD (CD187_16685); succinate dehydrogenase flavoprotein subunit: CD187_21720; succinate dehydrogenase iron-sulfur subunit: CD187_21725; succinate dehydrogenase subunit C: CD187_21730; succinate dehydrogenase subunit D: CD187_21735.
7) Succinate => Succinyl-CoA. ATP + Succinate + CoA <=> ADP + Orthophosphate + Succinyl-CoA (R00405, EC 6.2.1.5). Catalysed by succinyl-CoA synthetase alpha subunit: CD187_16655; succinyl-CoA synthetase beta subunit: CD187_16660.
8) Succinyl-CoA => 2-Oxoglutarate. Reaction R01197. No gene is listed for this step.
9) 2-Oxoglutarate => Isocitrate. Isocitrate + NADP+ <=> 2-Oxoglutarate + CO2 + NADPH + H+ (R00267, EC 1.1.1.42). Catalysed by isocitrate dehydrogenase: CD187_14015.
10) Isocitrate => cis-Aconitate. Isocitrate <=> cis-Aconitate + H2O (R01900, EC 4.2.1.3). Catalysed by aconitate hydratase 2 / 2-methylisocitrate dehydratase: acnB (CD187_19915); aconitate hydratase A / 2-methylisocitrate dehydratase: acnA (CD187_10935).
11) cis-Aconitate => Citrate. Citrate <=> cis-Aconitate + H2O (R01325, EC 4.2.1.3). Catalysed by aconitate hydratase 2 / 2-methylisocitrate dehydratase: acnB; aconitate hydratase A / 2-methylisocitrate dehydratase: acnA.
12) Citrate => (3S)-Citryl-CoA. Reaction R01322. No gene is listed for this step.
13) (3S)-Citryl-CoA => Oxaloacetate + Acetyl-CoA. Reaction R00354. No gene is listed for this step.

Further reactions
* Acetyl-CoA => Malonyl-CoA. ATP + Acetyl-CoA + HCO3- <=> ADP + Orthophosphate + Malonyl-CoA (R00742, EC 6.4.1.2). Catalysed by acetyl-CoA carboxylase, biotin carboxylase subunit: accC (CD187_02280); acetyl-CoA carboxylase carboxyl transferase subunit alpha: accA (CD187_19560); acetyl-CoA carboxylase carboxyl transferase subunit beta: accD (CD187_07575); acetyl-CoA carboxylase biotin carboxyl carrier protein: accB (CD187_02285).
* (R)-Methylmalonyl-CoA <=> Succinyl-CoA (R00833, EC 5.4.99.2). Catalysed by methylmalonyl-CoA mutase: CD187_04205.
* Acetoacetyl-CoA => Acetyl-CoA. 2 Acetyl-CoA <=> CoA + Acetoacetyl-CoA (R00238, EC 2.3.1.9). Catalysed by acetyl-CoA C-acetyltransferase: CD187_04610, CD187_11835.
* CO2 => Formate. CO2 + Hydrogen <=> Formate (R12754, EC 1.17.98.5). Catalysed by formate dehydrogenase (hydrogenase) / hydrogen-dependent carbon dioxide reductase: CD187_13920, CD187_22155.
* 10-Formyltetrahydrofolate => 5,10-Methenyltetrahydrofolate. 5,10-Methenyltetrahydrofolate + H2O <=> 10-Formyltetrahydrofolate + H+ (R01655, EC 3.5.4.9). Catalysed by methylenetetrahydrofolate dehydrogenase (NADP+) / methenyltetrahydrofolate cyclohydrolase: CD187_17655.
* 5,10-Methenyltetrahydrofolate => 5,10-Methylenetetrahydrofolate. 5,10-Methylenetetrahydrofolate + NADP+ <=> 5,10-Methenyltetrahydrofolate + NADPH (R01220, EC 1.5.1.5). Catalysed by methylenetetrahydrofolate dehydrogenase (NADP+) / methenyltetrahydrofolate cyclohydrolase: CD187_17655.
* 5,10-Methylenetetrahydrofolate => 5-Methyltetrahydrofolate. 5-Methyltetrahydrofolate + NAD+ <=> 5,10-Methylenetetrahydrofolate + NADH + H+ (R07168, EC 1.5.1.54). Catalysed by methylenetetrahydrofolate reductase (NADH): metF (CD187_22965).
* Acetate => Acetyl-CoA. ATP + Acetate + CoA <=> AMP + Diphosphate + Acetyl-CoA (R00235, EC 6.2.1.1). Catalysed by acetyl-CoA synthetase: acs (CD187_22205).

Modules complete in this genome
* Phosphate acetyltransferase-acetate kinase pathway, acetyl-CoA => acetate (M00579)
